Protein lipoylation via exogenous pathway in Desulfococcus multivorans DSM 2059

Class: Protein modification. Proteins placed by automatic annotation (unreviewed entries).

Sub-pathway: protein N(6)-(lipoyl)lysine from lipoate
Step 1 of 2: lipoate--protein ligase (EC 6.3.1.20). Genes: dsmv_2825 (S7UY37)
  L-lysyl-[lipoyl-carrier protein] + (R)-lipoate + ATP = N(6)-[(R)-lipoyl]-L-lysyl-[lipoyl-carrier protein] + AMP + diphosphate + H(+) [RHEA:49288]
